Organism: Marchantia polymorpha
Source: MapMan bin assignment (MapMan store resource 538)

Genes assigned to this bin (1):
- mapoly0113s0017

MapMan bin: Protein modification > targeting peptide maturation > endomembrane system > gamma secretase complex > component PEN2
Identifier: 18.11.1.5.3
Parent bin: Protein modification > targeting peptide maturation > endomembrane system > gamma secretase complex
